KBase model GCF_000091665.1: Biotin metabolism
Organism: Methanocaldococcus jannaschii DSM 2661
4 reactions and 4 genes.
The model file names no subsystems; reactions are grouped by the subsystem or pathway that their identifiers have in BiGG, VMH, KEGG or MetaCyc, so a group may be only a fragment of its pathway.

reaction | equation | compartment | EC | gene rule | PMID
6-Carboxyhyxanoate:CoA ligase (AMP-forming) | ATP + CoA + Pimelate => PPi + AMP + H+ + Pimeloyl-CoA | cytosol | 6.2.1.14 | bioW | -
6-Carboxyhexanoyl-CoA:L-alanine C-carboxyhexanoyltransferase (decarboxylating) | L-Alanine + H+ + Pimeloyl-CoA => CoA + CO2 + 8-Amino-7-oxononanoate | cytosol | 2.3.1.47 | bioF | -
S-Adenosyl-L-methionine:8-amino-7-oxononanoate aminotransferase | S-Adenosyl-L-methionine + 8-Amino-7-oxononanoate <=> 7-8-Diaminononanoate + S-Adenosyl-4-methylthio-2-oxobutanoate | cytosol | 2.6.1.62 | bioA | -
7,8-Diaminononanoate:carbon-dioxide cyclo-ligase | ATP + CO2 + 7-8-Diaminononanoate => ADP + Phosphate + 3 H+ + Dethiobiotin | cytosol | 6.3.3.3 | bioD | -

Genes: bioA, bioW, bioD, bioF